Organism: Gopherus evgoodei. Proteins placed by automatic annotation (unreviewed entries).

Other members. Genes: ENSGEVG00005019671.1 (A0A8C4YM47), PTS (A0A8C4YMI0), ENSGEVG00005019655.1 (A0A8C4YP44)

Pathway: tetrahydrobiopterin biosynthesis (cofactor biosynthesis) in Gopherus evgoodei.
